MapMan bin: Photosynthesis > photophosphorylation > photosystem II > assembly > assembly factor (HCF106)
Species: Elaeis guineensis
Database: MapMan bin assignment (PLAZA 5.0)
Identifier: 1.1.1.3.4
Parent bin: Photosynthesis > photophosphorylation > photosystem II > assembly

Genes assigned to this bin (2):
- p5.00_sc00017_p0203
- p5.00_sc00134_p0063
